Organism: Setaria viridis
Source: PlantRegMap
Method: promoter motif matches that lie in conserved elements or pass the FunTFBS conservation filter

Targets with a functional binding site (FunTFBS) (156):
Sevir.7G331700, Sevir.4G202300, Sevir.5G325500, Sevir.5G074600, Sevir.2G000300, Sevir.4G166200, Sevir.3G077700, Sevir.1G307800, Sevir.3G360000, Sevir.2G128800, Sevir.9G075500, Sevir.3G091400, Sevir.2G231700, Sevir.9G011200, Sevir.2G033700, Sevir.7G167900, Sevir.5G043700, Sevir.9G402500, Sevir.9G473700, Sevir.4G139900, Sevir.9G158300, Sevir.9G019300, Sevir.6G013400, Sevir.6G145300, Sevir.6G008600,
Sevir.9G520200, Sevir.7G121000, Sevir.9G384700, Sevir.5G240000, Sevir.1G093900, Sevir.3G402100, Sevir.7G023700, Sevir.8G183900, Sevir.3G361500, Sevir.7G214200, Sevir.4G223500, Sevir.3G291000, Sevir.9G116700, Sevir.1G357900, Sevir.8G132900, Sevir.1G090300, Sevir.9G097100, Sevir.3G190400, Sevir.8G154900, Sevir.7G282900, Sevir.9G525000, Sevir.5G247900, Sevir.3G400700, Sevir.5G365600, Sevir.7G108400,
Sevir.1G021100, Sevir.3G051900, Sevir.6G044800, Sevir.7G119300, Sevir.5G013600, Sevir.3G155800, Sevir.8G129300, Sevir.2G215700, Sevir.1G064200, Sevir.8G205000, Sevir.4G162200, Sevir.3G399600, Sevir.9G316300, Sevir.7G328900, Sevir.4G048300, Sevir.5G127600, Sevir.1G084500, Sevir.5G298100, Sevir.9G450000, Sevir.6G244600, Sevir.9G461000, Sevir.9G396400, Sevir.9G259200, Sevir.3G394100, Sevir.4G068300,
Sevir.1G039700, Sevir.7G006800, Sevir.8G129500, Sevir.4G181000, Sevir.1G148800, Sevir.1G240400, Sevir.2G134000, Sevir.5G098400, Sevir.2G420100, Sevir.2G274300, Sevir.8G144500, Sevir.2G027100, Sevir.8G092200, Sevir.5G078600, Sevir.9G069500, Sevir.7G095200, Sevir.7G067100, Sevir.6G026200, Sevir.1G210200, Sevir.5G288000, Sevir.9G307300, Sevir.5G003700, Sevir.2G353600, Sevir.8G224600, Sevir.9G215800,
Sevir.8G257500, Sevir.9G559200, Sevir.9G301600, Sevir.4G215000, Sevir.7G190400, Sevir.5G061600, Sevir.2G027000, Sevir.8G014100, Sevir.6G084800, Sevir.8G021800, Sevir.6G066100, Sevir.1G014500, Sevir.9G448500, Sevir.9G045400, Sevir.4G189000, Sevir.9G140700, Sevir.2G228400, Sevir.1G246500, Sevir.8G131200, Sevir.2G173900, Sevir.1G139500, Sevir.3G096100, Sevir.3G204100, Sevir.3G269000, Sevir.5G152400,
Sevir.6G172000, Sevir.8G150400, Sevir.9G469700, Sevir.4G156000, Sevir.5G375100, Sevir.2G138300, Sevir.1G108500, Sevir.4G226000, Sevir.8G202000, Sevir.2G084700, Sevir.6G155000, Sevir.6G039900, Sevir.6G158900, Sevir.9G097000, Sevir.5G094100, Sevir.9G159800, Sevir.4G187400, Sevir.7G329000, Sevir.4G090300, Sevir.8G048300, Sevir.1G295100, Sevir.9G284800, Sevir.9G533800, Sevir.8G143200, Sevir.8G056200,
Sevir.2G423700, Sevir.1G111800, Sevir.2G161300, Sevir.1G235800, Sevir.1G317900, Sevir.5G063900

Targets with a motif in a conserved element (361):
Sevir.1G215000, Sevir.2G222700, Sevir.8G085700, Sevir.3G009600, Sevir.8G112900, Sevir.7G099900, Sevir.1G014400, Sevir.1G087300, Sevir.5G321100, Sevir.4G246900, Sevir.7G011300, Sevir.9G427000, Sevir.3G398400, Sevir.1G084700, Sevir.9G543700, Sevir.9G094800, Sevir.2G279300, Sevir.5G475800, Sevir.2G383300, Sevir.6G109500, Sevir.3G252200, Sevir.6G242700, Sevir.5G270600, Sevir.9G197800, Sevir.2G112800,
Sevir.1G170100, Sevir.6G213300, Sevir.9G106100, Sevir.3G219100, Sevir.5G195000, Sevir.9G479800, Sevir.1G004100, Sevir.1G128800, Sevir.7G312100, Sevir.8G254000, Sevir.1G134700, Sevir.5G186300, Sevir.5G394700, Sevir.5G418200, Sevir.9G419500, Sevir.8G034300, Sevir.7G252500, Sevir.1G288400, Sevir.2G121600, Sevir.2G403000, Sevir.6G162900, Sevir.1G201400, Sevir.1G036700, Sevir.9G328800, Sevir.9G173500,
Sevir.3G236300, Sevir.2G246300, Sevir.5G043300, Sevir.7G131000, Sevir.4G216700, Sevir.5G063700, Sevir.9G342600, Sevir.3G111700, Sevir.7G051900, Sevir.2G107600, Sevir.7G153100, Sevir.3G148900, Sevir.5G217500, Sevir.2G131600, Sevir.4G032800, Sevir.1G162600, Sevir.3G380900, Sevir.2G174600, Sevir.8G029600, Sevir.2G431600, Sevir.5G327100, Sevir.8G206700, Sevir.8G067000, Sevir.2G317700, Sevir.5G343700,
Sevir.7G248400, Sevir.3G397700, Sevir.2G306700, Sevir.5G192500, Sevir.9G440100, Sevir.2G112900, Sevir.6G116600, Sevir.5G434500, Sevir.6G138800, Sevir.3G074100, Sevir.7G294700, Sevir.1G100400, Sevir.4G292300, Sevir.2G074200, Sevir.2G106800, Sevir.1G009000, Sevir.7G053100, Sevir.3G290800, Sevir.5G342300, Sevir.3G283200, Sevir.5G113900, Sevir.3G318000, Sevir.9G222900, Sevir.3G274200, Sevir.5G473400,
Sevir.5G392400, Sevir.3G249400, Sevir.7G111900, Sevir.5G240900, Sevir.2G030600, Sevir.3G273400, Sevir.7G247500, Sevir.3G083000, Sevir.8G243500, Sevir.7G211900, Sevir.9G054700, Sevir.5G325800, Sevir.6G226400, Sevir.7G319800, Sevir.5G418100, Sevir.3G097700, Sevir.6G120000, Sevir.3G087200, Sevir.3G309800, Sevir.2G040900, Sevir.3G402300, Sevir.1G093400, Sevir.9G271000, Sevir.5G347200, Sevir.9G485100,
Sevir.3G397600, Sevir.9G001800, Sevir.2G270700, Sevir.9G510300, Sevir.5G333700, Sevir.6G008300, Sevir.7G206500, Sevir.6G083800, Sevir.9G004600, Sevir.3G048400, Sevir.3G255000, Sevir.5G389400, Sevir.1G090200, Sevir.7G072400, Sevir.9G050500, Sevir.2G399700, Sevir.9G025400, Sevir.9G148800, Sevir.3G065400, Sevir.6G197300, Sevir.5G145500, Sevir.9G279200, Sevir.2G177800, Sevir.8G143600, Sevir.5G404900,
Sevir.5G042600, Sevir.3G011700, Sevir.9G110800, Sevir.2G387800, Sevir.4G115500, Sevir.2G311000, Sevir.9G131200, Sevir.9G334300, Sevir.9G055600, Sevir.9G058900, Sevir.1G324600, Sevir.2G260900, Sevir.6G182000, Sevir.3G356600, Sevir.1G068300, Sevir.2G251900, Sevir.5G134500, Sevir.9G122300, Sevir.4G292900, Sevir.3G361700, Sevir.1G093500, Sevir.9G437600, Sevir.8G050500, Sevir.3G391000, Sevir.1G357400,
Sevir.1G293500, Sevir.4G129000, Sevir.4G068500, Sevir.7G056900, Sevir.2G378900, Sevir.9G199000, Sevir.9G382200, Sevir.1G379500, Sevir.5G018200, Sevir.2G107800, Sevir.9G150500, Sevir.1G219400, Sevir.3G007600, Sevir.1G304200, Sevir.9G202700, Sevir.1G150200, Sevir.6G158700, Sevir.5G433800, Sevir.7G214600, Sevir.7G274600, Sevir.5G188900, Sevir.1G187700, Sevir.6G046300, Sevir.6G009500, Sevir.1G219000,
Sevir.3G401400, Sevir.5G027200, Sevir.3G424000, Sevir.5G154300, Sevir.4G057900, Sevir.5G008000, Sevir.1G121200, Sevir.7G238100, Sevir.2G029000, Sevir.8G195900, Sevir.8G014600, Sevir.9G301800, Sevir.5G050200, Sevir.5G014900, Sevir.9G390400, Sevir.9G329400, Sevir.7G181700, Sevir.9G390500, Sevir.5G159600, Sevir.9G138500, Sevir.5G198300, Sevir.3G373900, Sevir.3G326100, Sevir.9G048500, Sevir.3G279900,
Sevir.2G381500, Sevir.5G146200, Sevir.7G120600, Sevir.7G337300, Sevir.8G039800, Sevir.7G327800, Sevir.9G206500, Sevir.9G222400, Sevir.9G311600, Sevir.2G266100, Sevir.5G475700, Sevir.9G507600, Sevir.8G253800, Sevir.5G001100, Sevir.3G130500, Sevir.6G160800, Sevir.7G318900, Sevir.3G282400, Sevir.4G296200, Sevir.1G062600, Sevir.2G406700, Sevir.9G564500, Sevir.1G024500, Sevir.3G366100, Sevir.3G282900,
Sevir.9G484300, Sevir.8G243000, Sevir.3G308900, Sevir.1G035100, Sevir.2G294000, Sevir.2G312300, Sevir.2G157700, Sevir.2G108100, Sevir.3G412300, Sevir.5G088300, Sevir.6G226300, Sevir.4G270700, Sevir.4G293500, Sevir.6G136600, Sevir.5G405600, Sevir.2G403700, Sevir.4G149000, Sevir.4G213900, Sevir.7G088900, Sevir.2G246600, Sevir.1G274500, Sevir.6G116500, Sevir.5G021000, Sevir.8G262700, Sevir.3G323500,
Sevir.9G379400, Sevir.8G034800, Sevir.5G275400, Sevir.5G040800, Sevir.7G191700, Sevir.1G320900, Sevir.1G136300, Sevir.9G289200, Sevir.2G172500, Sevir.2G355100, Sevir.2G198600, Sevir.1G218200, Sevir.5G131400, Sevir.9G090200, Sevir.9G235300, Sevir.4G196100, Sevir.5G089900, Sevir.4G126500, Sevir.7G013900, Sevir.1G152000, Sevir.1G368400, Sevir.5G240200, Sevir.3G415200, Sevir.2G265800, Sevir.9G356000,
Sevir.1G127000, Sevir.9G347600, Sevir.7G049800, Sevir.2G130300, Sevir.2G400600, Sevir.3G303700, Sevir.2G413000, Sevir.3G343700, Sevir.7G055400, Sevir.4G108400, Sevir.1G179200, Sevir.7G235800, Sevir.8G235800, Sevir.5G265300, Sevir.2G181100, Sevir.2G153900, Sevir.2G222400, Sevir.4G128600, Sevir.4G260900, Sevir.9G457200, Sevir.9G181000, Sevir.7G305300, Sevir.5G335100, Sevir.9G303800, Sevir.2G392700,
Sevir.5G288300, Sevir.4G244900, Sevir.5G156000, Sevir.9G518500, Sevir.7G133400, Sevir.5G018100, Sevir.9G508100, Sevir.2G334100, Sevir.4G010000, Sevir.1G155200, Sevir.9G443500, Sevir.5G447600, Sevir.3G018400, Sevir.1G010100, Sevir.2G074300, Sevir.5G375700, Sevir.2G131300, Sevir.2G100100, Sevir.8G240400, Sevir.4G004800, Sevir.8G139400, Sevir.2G345900, Sevir.1G145800, Sevir.9G315500, Sevir.5G323500,
Sevir.1G096700, Sevir.1G101300, Sevir.4G248800, Sevir.7G145000, Sevir.4G279200, Sevir.9G517900, Sevir.5G194100, Sevir.2G200700, Sevir.3G109200, Sevir.9G584000, Sevir.7G269700

Regulon: Sevir.3G338400 targets
